# MELO3C007586 targets

Organism: Cucumis melo
Source: PlantRegMap
Method: promoter scan with the factor's binding motif, no further support

Genes with the motif in their promoter (146):
MELO3C000148, MELO3C000340, MELO3C000590, MELO3C000666, MELO3C001254, MELO3C002082, MELO3C002225, MELO3C002385, MELO3C002683, MELO3C002684, MELO3C002770, MELO3C003019, MELO3C003032, MELO3C003476, MELO3C003917, MELO3C003962, MELO3C003968, MELO3C004397, MELO3C004709, MELO3C005208, MELO3C005430, MELO3C005559, MELO3C005825, MELO3C005832, MELO3C006046,
MELO3C006068, MELO3C006070, MELO3C006091, MELO3C006291, MELO3C006332, MELO3C006666, MELO3C006689, MELO3C007191, MELO3C007341, MELO3C007450, MELO3C007633, MELO3C007881, MELO3C008749, MELO3C008783, MELO3C009075, MELO3C009090, MELO3C009203, MELO3C009257, MELO3C009341, MELO3C009456, MELO3C009464, MELO3C009478, MELO3C009489, MELO3C009624, MELO3C009971,
MELO3C009999, MELO3C010030, MELO3C010826, MELO3C010880, MELO3C010881, MELO3C010884, MELO3C011012, MELO3C011132, MELO3C011390, MELO3C012115, MELO3C012577, MELO3C012619, MELO3C012817, MELO3C012949, MELO3C013105, MELO3C013143, MELO3C013145, MELO3C013224, MELO3C013331, MELO3C013602, MELO3C013811, MELO3C014130, MELO3C014142, MELO3C014174, MELO3C014193,
MELO3C014365, MELO3C014819, MELO3C014848, MELO3C015076, MELO3C015078, MELO3C015245, MELO3C015270, MELO3C015411, MELO3C015842, MELO3C016156, MELO3C016440, MELO3C016676, MELO3C016699, MELO3C016839, MELO3C017278, MELO3C017316, MELO3C017506, MELO3C017762, MELO3C017763, MELO3C018043, MELO3C018181, MELO3C018382, MELO3C018465, MELO3C018702, MELO3C018743,
MELO3C018765, MELO3C018905, MELO3C018928, MELO3C019390, MELO3C019760, MELO3C019834, MELO3C019913, MELO3C019927, MELO3C020462, MELO3C020624, MELO3C020688, MELO3C020719, MELO3C020726, MELO3C020858, MELO3C020926, MELO3C020950, MELO3C020959, MELO3C021078, MELO3C021320, MELO3C021617, MELO3C021658, MELO3C021689, MELO3C021793, MELO3C021862, MELO3C022404,
MELO3C022939, MELO3C023052, MELO3C023060, MELO3C023126, MELO3C023347, MELO3C024105, MELO3C024763, MELO3C024886, MELO3C025137, MELO3C025165, MELO3C025180, MELO3C025426, MELO3C025716, MELO3C026200, MELO3C026214, MELO3C026288, MELO3C026459, MELO3C026562, MELO3C026855, MELO3C026967, MELO3C027343
